Organism: Solanum tuberosum
Source: PotatoCyc_SGN Gramene table (computationally predicted pathway/genome database)
The source copy stores no step order; order and directions below are inferred from shared metabolites.

Reactions in order:
1. UDP-α-D-glucose + diphosphate <=> α-D-glucopyranose 1-phosphate + UTP + H+ (EC 2.7.7.64, 2.7.7.9)
   enzyme: UDP-glucose pyrophosphorylase, encoded by SGNU287111, SGNU268900
2. α-D-glucopyranose 1-phosphate <=> D-glucopyranose 6-phosphate (EC 5.4.2.2)
   enzyme: PHOSPHOGLUCOMUTASE, encoded by SGNU285182, SGNU282205, SGNU273904, SGNU270146, SGNU292090

Genes (7): SGNU287111, SGNU268900, SGNU285182, SGNU282205, SGNU273904, SGNU270146, SGNU292090

Pathway name: glucose and glucose-1-phosphate degradation

Identifier: GLUCOSE1PMETAB-PWY
Pathway class: Sugar Degradation
Linked pathways: α-D-glucopyranose 1-phosphate -> glycogen degradation -> D-galactose degradation I (Leloir pathway)
Evidence in the reference record: experimental

Summary (from the reference record of this pathway):
General Background

It is well known that Escherichia coli can use glucose as a sole source of carbon and energy. The D isomer of glucose is widely found in nature and the β-D-glucopyranose anomer is predominant in aqueous solution [Franks87]. Exogenous β-D-glucopyranose enters the cell through outer membrane porins and is then actively transported into the cell via the inner membrane phosphotransferase system (PTS) which transforms it into β-D-glucose 6-phosphate as it crosses the cell membrane. β-D-glucose 6-phosphate is also produced biosynthetically during gluconeogenesis. β-D-glucose 6-phosphate is one of the basic precursor metabolites for biosynthetic pathways. It is also a substrate for the central degradative pathways glycolysis and the pentose phosphate cycle.

Escherichia coli can also grow on exogenously supplied glucose-1-phosphate (minimal medium containing glucose 1-phosphate) as sole carbon source [PMID 1648777]. Endogenous α-D-glucopyranose 1-phosphate is an intermediate in the metabolism of glycogen and D-galactose. It is a building block for the sugar nucleotide UDP-α-D-glucose, which is used in some biosynthetic pathways. Reviewed by Mayer, C. and W. Boos in [ECOSAL] (see below).

About This Pathway

The dashed line connecting D-glucose with β-D-glucopyranose is meant to show that the pathway is possible, but incompletely defined. The anomeric form (α or β) of the D-glucose product of EC 3.1.3.10 is not specified by the EC and it was not found in the literature for the indicated phosphatases. However, if α-D-glucopyranose is produced, it may either spontaneously convert to β-D-glucopyranose, or Escherichia coli aldose-1-epimerase (mutarotase, EC 5.1.3.3) could convert it to β-D-glucopyranose [PMID 7966338] and in [PMID 4711601].

Substrates β-D-glucopyranose and α-D-glucopyranose 1-phosphate may be derived from exogenous sources, or endogenously produced, as indicated by the input pathway links. In general, the ability to utilize sugars and their modes of utilization are strain-dependent in Escherichia coli.

Exogenous β-D-glucopyranose uptake via the PTS curbs the utilization of other exogenous sugars, which is known as the glucose effect. This effect is lost if β-D-glucopyranose becomes limiting. Under these conditions β-D-glucopyranose can also enter the cell without phosphorylation, via outer membrane porins and the Mgl ABC transporter (not shown).

Endogenous β-D-glucopyranose can be produced by pathways for the degradation of glucose-containing disaccharides such as maltose (see pathway glycogen degradation I) α,α-trehalose, α-lactose and melibiose, as shown in the pathway links. In contrast to exogenous β-D-glucopyranose which is phosphorylated by the PTS, endogenous β-D-glucopyranose is phosphorylated by glucokinase before entering central metabolism, as shown in the pathway links (in [PMID 9023215]). More recently, a role for glucokinase and glucose in a complex regulatory mechanism for maltose utilization involving Glk, MalT, Mlc and PtsG has been proposed [PMID 19028900].

It is possible that high levels of β-D-glucopyranose could accumulate inside the cell under certain conditions. It has been shown that the maltose acetyltransferase product of gene maa efficiently acetylates both maltose and β-D-glucopyranose (not shown). Evidence suggests that acetylation could be a detoxification mechanism in which acetylated β-D-glucopyranose diffuses from the cell [PMID 7012137, 1856235].

There is evidence that β-D-glucopyranose can be oxidized to D-glucono-1,5-lactone (glucono-δ-lactone) by inner membrane glucose dehydrogenase. However, the fate of the D-glucono-1,5-lactone remains unclear. It has been reported that membrane vesicles from glucose-grown Escherichia coli oxidized glucose to gluconate in the presence of pyrroloquinoline quinone, a cofactor for glucose dehydrogenase [PMID 3926746]. A gluconolactonase (EC 3.1.1.17) has been partially characterized in Escherichia coli, but its D-gluconate product was not specifically identified [PMID 4625870] and no gene encoding this enzyme has been identified. D-gluconate can be degraded by a glucose utilization pathway that was described early [PMID 14882337], as shown in the pathway link. In addition, more recent work suggested possible excretion of D-gluconate although this compound was not specifically identified [PMID 20215780].

α-D-glucopyranose 1-phosphate is reversibly converted by phosphoglucomutase to α-D-glucose 6-phosphate. α-D-glucopyranose 1-phosphate is used in glycogen biosynthesis (see glycogen biosynthesis I (from ADP-D-Glucose)) and is produced during glycogen degradation (see glycogen degradation I). α-D-glucose 6-phosphate may spontaneously convert to β-D-glucose 6-phosphate in the physiological pH range [PMID 14275652]. In addition, a glucose-6-phosphate 1-epimerase had been identified in Escherichia coli ATCC 9637 that could catalyze this production of β-D-glucose 6-phosphate.

Several phosphatases may catalyze the production of D-glucose (anomeric form unspecified) from α-D-glucopyranose 1-phosphate. The product of gene agp is a periplasmic enzyme that scavenges glucose and allows Escherichia coli to grow with glucose-1-phosphate as sole carbon source [PMID 1648777] and in [PMID 12782623].

Reviewed in Mayer, C. and W. Boos (2005) "Hexose/Pentose and Hexitol/Pentitol Metabolism." EcoSal module 3.4.1 [ECOSAL].
